# Mageh1
Organism: Rattus norvegicus (translated from human by orthology)
Evidence: text mining, prediction, high-throughput screens or automatic expansion of pathway diagrams; not curated as such by hand
Identifier: Q5PPP4
Protein name: Melanoma-associated antigen H1

Text-mined or predicted regulation:
1. Transcription factors without a cited paper, each regulates transcription of Mageh1: Ets1 [PAZAR, DoRothEA confidence D]; Tp53 [IntAct, DoRothEA confidence D]